Organism: Paenirhodobacter ferrireducens. Proteins placed by automatic annotation (unreviewed entries).

Other members. Genes: EOW65_12465 (A0A443LCT1)

Pathway: UDP-alpha-D-xylose biosynthesis (nucleotide-sugar biosynthesis) in Paenirhodobacter ferrireducens.
